# Lipopolysaccharide biosynthesis - Shewanella inventionis
KEGG pathway sinv00540
Organism: Shewanella inventionis (Prokaryotes > Bacteria > other Gammaproteobacteria > Shewanella)
Genes are placed on KEGG's reference pathway by orthology. The organism may not use every step.
Class: Metabolism > Glycan biosynthesis and metabolism

KDO2-lipid A biosynthesis, Raetz pathway, LpxL-LpxM type (module M00060, complete in this genome)
1) UDP-N-acetyl-alpha-D-glucosamine => UDP-3-O-(3-hydroxytetradecanoyl)-N-acetylglucosamine. (3R)-3-Hydroxytetradecanoyl-[acyl-carrier protein] + UDP-N-acetyl-alpha-D-glucosamine <=> Acyl-carrier protein + UDP-3-O-(3-hydroxytetradecanoyl)-N-acetylglucosamine (R04567, EC 2.3.1.129). Catalysed by UDP-N-acetylglucosamine acyltransferase: lpxA (K8B83_09605).
2) UDP-3-O-(3-hydroxytetradecanoyl)-N-acetylglucosamine => UDP-3-O-(3-hydroxytetradecanoyl)-D-glucosamine. UDP-3-O-(3-hydroxytetradecanoyl)-N-acetylglucosamine + H2O <=> UDP-3-O-(3-hydroxytetradecanoyl)-D-glucosamine + Acetate (R04587, EC 3.5.1.108). Catalysed by UDP-3-O-[3-hydroxymyristoyl] N-acetylglucosamine deacetylase: lpxC (K8B83_03900).
3) UDP-3-O-(3-hydroxytetradecanoyl)-D-glucosamine => UDP-2,3-bis(3-hydroxytetradecanoyl)glucosamine. UDP-3-O-(3-hydroxytetradecanoyl)-D-glucosamine + (3R)-3-Hydroxytetradecanoyl-[acyl-carrier protein] <=> UDP-2,3-bis(3-hydroxytetradecanoyl)glucosamine + Acyl-carrier protein (R04550, EC 2.3.1.191). Catalysed by UDP-3-O-[3-hydroxymyristoyl] glucosamine N-acyltransferase: lpxD (K8B83_09595).
4) UDP-2,3-bis(3-hydroxytetradecanoyl)glucosamine => Lipid X. UDP-2,3-bis(3-hydroxytetradecanoyl)glucosamine + H2O <=> UMP + Lipid X (R04549, EC 3.6.1.54). Catalysed by UDP-2,3-diacylglucosamine hydrolase: K8B83_16085.
5) UDP-2,3-bis(3-hydroxytetradecanoyl)glucosamine + Lipid X => Lipid A disaccharide. UDP-2,3-bis(3-hydroxytetradecanoyl)glucosamine + Lipid X <=> UDP + Lipid A disaccharide (R04606, EC 2.4.1.182). Catalysed by lipid-A-disaccharide synthase: lpxB (K8B83_09610).
6) Lipid A disaccharide => 2,3,2'3'-Tetrakis(3-hydroxytetradecanoyl)-D-glucosaminyl-1,6-beta-D-glucosamine 1,4'-bisphosphate. ATP + Lipid A disaccharide <=> ADP + 2,3,2'3'-Tetrakis(3-hydroxytetradecanoyl)-D-glucosaminyl-1,6-beta-D-glucosamine 1,4'-bisphosphate (R04657, EC 2.7.1.130). Catalysed by tetraacyldisaccharide 4'-kinase: lpxK (K8B83_11220).
7) 2,3,2'3'-Tetrakis(3-hydroxytetradecanoyl)-D-glucosaminyl-1,6-beta-D-glucosamine 1,4'-bisphosphate => 3-Deoxy-D-manno-octulosonyl-lipid IV(A). 2,3,2'3'-Tetrakis(3-hydroxytetradecanoyl)-D-glucosaminyl-1,6-beta-D-glucosamine 1,4'-bisphosphate + CMP-3-deoxy-D-manno-octulosonate <=> 3-Deoxy-D-manno-octulosonyl-lipid IV(A) + CMP (R04658, EC 2.4.99.12). Catalysed by 3-deoxy-D-manno-octulosonic-acid transferase: waaA (K8B83_01340).
8) 3-Deoxy-D-manno-octulosonyl-lipid IV(A) => KDO2-lipid IVA. 3-Deoxy-D-manno-octulosonyl-lipid IV(A) + CMP-3-deoxy-D-manno-octulosonate <=> KDO2-lipid IVA + CMP (R05074, EC 2.4.99.13). Catalysed by 3-deoxy-D-manno-octulosonic-acid transferase: waaA.
9) KDO2-lipid IVA => Lauroyl-KDO2-lipid IV(A). Dodecanoyl-[acyl-carrier protein] + KDO2-lipid IVA <=> Lauroyl-KDO2-lipid IV(A) + Acyl-carrier protein (R05146, EC 2.3.1.241). Catalysed by Kdo2-lipid IVA lauroyltransferase/acyltransferase: lpxL (K8B83_19955).
10) Lauroyl-KDO2-lipid IV(A) => KDO2-lipid A. Tetradecanoyl-[acp] + Lauroyl-KDO2-lipid IV(A) <=> KDO2-lipid A + Acyl-carrier protein (R05075, EC 2.3.1.243). Catalysed by lauroyl-Kdo2-lipid IVA myristoyltransferase: lpxM (K8B83_14525).

Further reactions
- 1-Dephospho-KDO2-lipid A => 1-PEtN-KDO2-lipid A. Phosphatidylethanolamine + 1-Dephospho-KDO2-lipid A <=> Diacylglycerol + 1-PEtN-KDO2-lipid A (R12202, EC 2.7.8.43). Catalysed by lipid A ethanolaminephosphotransferase: K8B83_00695.
- 3-Deoxy-D-manno-octulosonyl-lipid IV(A) => 4-O-Phospho-alpha-Kdo-(2->6)-lipid IVA. 3-Deoxy-D-manno-octulosonyl-lipid IV(A) + ATP <=> 4-O-Phospho-alpha-Kdo-(2->6)-lipid IVA + ADP (R09767, EC 2.7.1.166). Catalysed by 3-deoxy-D-manno-octulosonic acid kinase: K8B83_01335.
- (9Z)-Hexadec-9-enoyl-KDO2-lipid IV(A) => Palmitoleoyl-myristoyl-KDO2-lipid A. Tetradecanoyl-[acp] + (9Z)-Hexadec-9-enoyl-KDO2-lipid IV(A) <=> Palmitoleoyl-myristoyl-KDO2-lipid A + Acyl-carrier protein (R12197, EC 2.3.1.243). Catalysed by lauroyl-Kdo2-lipid IVA myristoyltransferase: lpxM.
- KDO2-lipid A => KDO2-lipid A 1-(2-aminoethyl diphosphate). Phosphatidylethanolamine + KDO2-lipid A <=> Diacylglycerol + KDO2-lipid A 1-(2-aminoethyl diphosphate) (R11555, EC 2.7.8.43). Catalysed by lipid A ethanolaminephosphotransferase: K8B83_00695.
- KDO2-lipid A 1-(2-aminoethyl diphosphate) => KDO2-lipid A 1,4'-bis(2-aminoethyl diphosphate). Phosphatidylethanolamine + KDO2-lipid A 1-(2-aminoethyl diphosphate) <=> Diacylglycerol + KDO2-lipid A 1,4'-bis(2-aminoethyl diphosphate) (R11557, EC 2.7.8.43). Catalysed by lipid A ethanolaminephosphotransferase: K8B83_00695.
- Octadecanoyl-[acyl-carrier protein] + H. pylori KDO2-lipid IVA <=> Stearoyl-KDO2-lipid IVA + Acyl-carrier protein (R12193, EC 2.3.1.-). Catalysed by Kdo2-lipid IVA lauroyltransferase/acyltransferase: lpxL.
- 3-Deoxy-D-manno-octulosonyl-lipid IV(A) + CMP-3-deoxy-D-manno-octulosonate <=> Di[3-deoxy-D-manno-octulosonyl]-lipid IV(A) + CMP (R06285, EC 2.4.99.13). Catalysed by 3-deoxy-D-manno-octulosonic-acid transferase: waaA.

Modules complete in this genome
- KDO2-lipid A biosynthesis, Raetz pathway, LpxL-LpxM type (M00060)
